Pathway: Nitrogen metabolism - Ascochyta rabiei
KEGG pathway arab00910
Organism: Ascochyta rabiei (Eukaryotes > Fungi > Ascomycetes > Dothideomycetes)
Derived from the reference map by orthology, which does not show that the pathway is active here.
Class: Metabolism > Energy metabolism

The biological process of the nitrogen cycle is a complex interplay among different microorganisms catalyzing different reactions, where nitrogen is found in various oxidation states ranging from +5 in nitrate to -3 in ammonia. The core nitrogen cycle involves four reduction pathways and two oxidation pathways. Nitrogen fixation is the process of reducing atmospheric molecular nitrogen to ammonia, a biologically useful reduced form incorporated into amino acids and other vital compounds. The ability of fixing atmospheric nitrogen by the nitrogenase enzyme complex is present in restricted prokaryotes (diazotrophs). The other reduction pathways are assimilatory nitrate reduction and dissimilatory nitrate reduction both for conversion to ammonia, and denitrification. Denitrification is a respiration in which nitrate or nitrite is reduced as a terminal electron acceptor under low oxygen or anoxic conditions, producing gaseous nitrogen compounds (N2, NO and N2O) to the atmosphere. The two oxidation pathways are nitrification and anaerobic ammonium oxidation (anammox). Nitrification is the oxidation of ammonia (NH3) with oxygen into nitrite followed by the oxidation of nitrite into nitrate. The first step is performed by ammonia-oxidizing microorganisms (e.g., Nitrosomonas and Nitrosococcus) and the second step by nitrite-oxidizing microorganisms (e.g., Nitrobacter). Anammox is a biochemical process of oxidizing ammonium (NH4+) into dinitrogen gas (N2) using nitrite as an electron acceptor. It occurs in the anammoxosome, a membrane bound compartment inside the cytoplasm, of anammox bacteria (e.g., Planctomycetes).

## Assimilatory nitrate reduction, nitrate => ammonia (module M00531, complete in this genome)
(1) Nitrate => Nitrite. Nitrite + NAD+ + H2O <=> Nitrate + NADH + H+ (R00794, EC 1.7.1.1, 1.7.1.2). Catalysed by nitrate reductase (NAD(P)H): EKO05_0000744, EKO05_0006947. Alternatively: Nitrite + NADP+ + H2O <=> Nitrate + NADPH + H+ (R00796, EC 1.7.1.2, 1.7.1.3). Catalysed by nitrate reductase (NAD(P)H): EKO05_0000744, EKO05_0006947.
(2) Nitrite => Ammonia. Ammonia + 3 NAD+ + 2 H2O <=> Nitrite + 3 NADH + 3 H+ (R00787, EC 1.7.1.4). Catalysed by nitrite reductase (NAD(P)H): EKO05_0000745. Alternatively: Ammonia + 3 NADP+ + 2 H2O <=> Nitrite + 3 NADPH + 3 H+ (R00789, EC 1.7.1.4). Catalysed by nitrite reductase (NAD(P)H): EKO05_0000745.

## Further reactions
  Ammonia => L-Glutamine. ATP + L-Glutamate + Ammonia <=> ADP + Orthophosphate + L-Glutamine (R00253, EC 6.3.1.2). Catalysed by glutamine synthetase: EKO05_0005689, EKO05_0006512.
  L-Glutamate <=> Ammonia. L-Glutamate + NAD+ + H2O <=> 2-Oxoglutarate + Ammonia + NADH + H+ (R00243, EC 1.4.1.2). Catalysed by glutamate dehydrogenase: EKO05_0001033.
  L-Glutamate <=> Ammonia. L-Glutamate + NADP+ + H2O <=> 2-Oxoglutarate + Ammonia + NADPH + H+ (R00248, EC 1.4.1.4). Catalysed by glutamate dehydrogenase (NADP+): EKO05_0007235.
  L-Glutamine => L-Glutamate. 2 L-Glutamate + NAD+ <=> L-Glutamine + 2-Oxoglutarate + NADH + H+ (R00093, EC 1.4.1.14). Catalysed by glutamate synthase (NADH): EKO05_0008651.
  CO2 => HCO3-. HCO3- + H+ <=> CO2 + H2O (R10092, EC 4.2.1.1). Catalysed by carbonic anhydrase: EKO05_0002913, EKO05_0003422; carbonic anhydrase: EKO05_0006787.
  HCO3- + Cyanate => Carbamate. Cyanate + H+ + HCO3- <=> CO2 + Carbamate (R03546, EC 4.2.1.104). Catalysed by cyanate lyase: EKO05_0007758.
  2-Nitropropane => Nitrite. Ethylnitronate + Oxygen + Reduced FMN <=> Acetaldehyde + Nitrite + FMN + H2O (R00025, EC 1.13.12.16). Catalysed by nitronate monooxygenase: EKO05_0001163, EKO05_0008105.
  Formamide => Ammonia + Formate. Formamide + H2O <=> Formate + Ammonia (R00524, EC 3.5.1.49). Catalysed by formamidase: EKO05_0000369.
  Nitrile => Ammonia. Nitrile + 2 H2O <=> Carboxylate + Ammonia (R00540, EC 3.5.5.1). Catalysed by nitrilase: EKO05_0000650, EKO05_0000949, EKO05_0005256, EKO05_0007059.

## Other genes on the map
  EKO05_0009642: uncharacterized protein [K02575]
  EKO05_0011502: uncharacterized protein [K02575]

## Modules complete in this genome
  Assimilatory nitrate reduction, nitrate => ammonia (M00531)
